Organism: Chlorocebus sabaeus
Source: Rat Genome Database Pathway Ontology annotations
Evidence codes: ISO sequence orthology

Genes annotated directly: ISO from SMPDB (11):
- LHB
- GNB1 (G protein subunit beta 1)
- PPP1CA (protein phosphatase 1 catalytic subunit alpha)
- CGA (glycoprotein hormones, alpha polypeptide)
- PRKACB (protein kinase cAMP-activated catalytic subunit beta)
- LHCGR
- GNG12 (G protein subunit gamma 12)
- ADCY2 (adenylate cyclase 2)
- CREB1 (cAMP responsive element binding protein 1)
- GNAS (GNAS complex locus)
- ESR1 (estrogen receptor 1)

Pathway: luteinizing hormone signaling pathway
Lutenizing hormone signaling is important for the normal development and function of the ovaries and testes. It acts synergistically with the follicle-stimulating hormone.
Identifier: PW:0001070
Parent terms: is a peptide and protein hormone signaling pathway
